MapMan bin: Protein homeostasis > proteolysis > cysteine-type peptidase activities > C26-class gamma-glutamyl peptidase
Species: Physcomitrium patens
Database: MapMan bin assignment (PLAZA 5.0)
Identifier: 19.4.1.5
Parent bin: Protein homeostasis > proteolysis > cysteine-type peptidase activities

Genes assigned to this bin (3):
- LOC112285930 (gamma-glutamyl peptidase 5)
- LOC112287124 (putative glutamine amidotransferase-like protein C13C5.04)
- LOC112292165 (putative glutamine amidotransferase-like protein C13C5.04)
